# Amino sugar and nucleotide sugar metabolism - Halalkalibacter krulwichiae
KEGG pathway bkw00520
Organism: Halalkalibacter krulwichiae (Prokaryotes > Bacteria > Bacilli > Halalkalibacter)
The steps and any description are KEGG's general ones. This genome's genes are matched to them by orthology.
Class: Metabolism > Glycan biosynthesis and metabolism

UDP-MurNAc biosynthesis, Fru-6P => UDP-MurNAc (module M00995, complete in this genome)
Step 1: D-Fructose 6-phosphate => D-Glucosamine 6-phosphate. L-Glutamine + D-Fructose 6-phosphate <=> L-Glutamate + D-Glucosamine 6-phosphate (R00768, EC 2.6.1.16). Catalysed by glutamine---fructose-6-phosphate transaminase (isomerizing): glmS (BkAM31D_01060).
Step 2: D-Glucosamine 6-phosphate <=> alpha-D-Glucosamine 1-phosphate. alpha-D-Glucosamine 1-phosphate <=> D-Glucosamine 6-phosphate (R02060, EC 5.4.2.10). Catalysed by phosphoglucosamine mutase: glmM (BkAM31D_01050).
Step 3: alpha-D-Glucosamine 1-phosphate => N-Acetyl-alpha-D-glucosamine 1-phosphate. Acetyl-CoA + alpha-D-Glucosamine 1-phosphate <=> CoA + N-Acetyl-alpha-D-glucosamine 1-phosphate (R05332, EC 2.3.1.157). Catalysed by bifunctional UDP-N-acetylglucosamine pyrophosphorylase / glucosamine-1-phosphate N-acetyltransferase: glmU (BkAM31D_00320).
Step 4: N-Acetyl-alpha-D-glucosamine 1-phosphate => UDP-N-acetyl-alpha-D-glucosamine. UTP + N-Acetyl-alpha-D-glucosamine 1-phosphate <=> Diphosphate + UDP-N-acetyl-alpha-D-glucosamine (R00416, EC 2.7.7.23). Catalysed by bifunctional UDP-N-acetylglucosamine pyrophosphorylase / glucosamine-1-phosphate N-acetyltransferase: glmU.
Step 5: UDP-N-acetyl-alpha-D-glucosamine => UDP-N-acetyl-3-(1-carboxyvinyl)-D-glucosamine. Phosphoenolpyruvate + UDP-N-acetyl-alpha-D-glucosamine <=> UDP-N-acetyl-3-(1-carboxyvinyl)-D-glucosamine + Orthophosphate (R00660, EC 2.5.1.7). Catalysed by UDP-N-acetylglucosamine 1-carboxyvinyltransferase: murAA (BkAM31D_24350), murAB (BkAM31D_24605).
Step 6: UDP-N-acetyl-3-(1-carboxyvinyl)-D-glucosamine => UDP-N-acetylmuramate. UDP-N-acetylmuramate + NAD+ <=> UDP-N-acetyl-3-(1-carboxyvinyl)-D-glucosamine + NADH + H+ (R03191, EC 1.3.1.98). Catalysed by UDP-N-acetylmuramate dehydrogenase: murB (BkAM31D_15245). Alternatively: UDP-N-acetylmuramate + NADP+ <=> UDP-N-acetyl-3-(1-carboxyvinyl)-D-glucosamine + NADPH + H+ (R03192, EC 1.3.1.98). Catalysed by UDP-N-acetylmuramate dehydrogenase: murB.

UDP-Glc biosynthesis, Glc => UDP-Glc (module M00549, complete in this genome)
Step 1: alpha-D-Glucose => alpha-D-Glucose 6-phosphate. ATP + alpha-D-Glucose <=> ADP + alpha-D-Glucose 6-phosphate (R01786, EC 2.7.1.2). Catalysed by glucokinase: glcK (BkAM31D_05750).
Step 2: alpha-D-Glucose 6-phosphate <=> D-Glucose 1-phosphate. D-Glucose 1-phosphate <=> alpha-D-Glucose 6-phosphate (R00959, EC 5.4.2.2). Catalysed by phosphoglucomutase: pgcA (BkAM31D_04265).
Step 3: D-Glucose 1-phosphate <=> UDP-glucose. UTP + D-Glucose 1-phosphate <=> Diphosphate + UDP-glucose (R00289, EC 2.7.7.9). Catalysed by UTP--glucose-1-phosphate uridylyltransferase: gtaB_4 (BkAM31D_22790), gtaB_3 (BkAM31D_21420), gtaB_1 (BkAM31D_02685), gtaB_2 (BkAM31D_13395).

GDP-Man biosynthesis, Man => GDP-Man (module M01015, partly present)
Step 1: D-Mannose => D-Mannose 6-phosphate. Reaction R01326. No gene is listed for this step.
Step 2: D-Mannose 6-phosphate <=> D-Mannose 1-phosphate (R01818, EC 5.4.2.8). Catalysed by mannose-1-phosphate guanylyltransferase / phosphomannomutase: glgC_2 (BkAM31D_05680).
Step 3: D-Mannose 1-phosphate <=> GDP-mannose. GTP + D-Mannose 1-phosphate <=> Diphosphate + GDP-mannose (R00885, EC 2.7.7.13). Catalysed by mannose-1-phosphate guanylyltransferase / phosphomannomutase: glgC_2.

Further reactions
UDP-glucose => UDP-glucuronate. UDP-glucose + H2O + 2 NAD+ <=> UDP-glucuronate + 2 NADH + 2 H+ (R00286, EC 1.1.1.22). Catalysed by UDPglucose 6-dehydrogenase: ugd (BkAM31D_22725), tuaD_2 (BkAM31D_21430), tuaD_1 (BkAM31D_13390).
UDP-glucose <=> UDP-alpha-D-galactose (R00291, EC 5.1.3.2). Catalysed by UDP-glucose 4-epimerase: galE (BkAM31D_22720), lnpD (BkAM31D_20075), rfbB (BkAM31D_17550).
D-Glucosamine 6-phosphate => D-Fructose 6-phosphate. D-Glucosamine 6-phosphate + H2O <=> D-Fructose 6-phosphate + Ammonia (R00765, EC 3.5.99.6). Catalysed by glucosamine-6-phosphate deaminase: nagB_3 (BkAM31D_22600), nagB_1 (BkAM31D_08255), nagB_2 (BkAM31D_22480).
N-Acetyl-D-mannosamine 6-phosphate <=> N-Acetyl-D-glucosamine 6-phosphate. N-Acetyl-D-glucosamine 6-phosphate <=> N-Acetyl-D-mannosamine 6-phosphate (R02087, EC 5.1.3.9). Catalysed by N-acylglucosamine-6-phosphate 2-epimerase: nanE (BkAM31D_08215).
N-Acetyl-D-glucosamine 6-phosphate => D-Glucosamine 6-phosphate. N-Acetyl-D-glucosamine 6-phosphate + H2O <=> D-Glucosamine 6-phosphate + Acetate (R02059, EC 3.5.1.25). Catalysed by N-acetylglucosamine-6-phosphate deacetylase: nagA_3 (BkAM31D_22595), nagA_1 (BkAM31D_08200), nagA_2 (BkAM31D_22485).
N-Acetyl-D-glucosamine => N-Acetyl-D-glucosamine 6-phosphate. Protein N(pi)-phospho-L-histidine + N-Acetyl-D-glucosamine <=> Protein histidine + N-Acetyl-D-glucosamine 6-phosphate (R05199, EC 2.7.1.193). Catalysed by sugar PTS system EIIA component: crr (BkAM31D_06165).
N-Acetylmuramate => N-Acetylmuramic acid 6-phosphate. N-Acetylmuramate + Protein N(pi)-phospho-L-histidine <=> N-Acetylmuramic acid 6-phosphate + Protein histidine (R08559, EC 2.7.1.192). Catalysed by sugar PTS system EIIA component: crr.
alpha-D-Glucose 6-phosphate <=> beta-D-Fructose 6-phosphate (R02740, EC 5.3.1.9). Catalysed by glucose-6-phosphate isomerase: pgi (BkAM31D_19690), pgiB (BkAM31D_07290).
alpha-D-Glucose 6-phosphate <=> D-Fructose 6-phosphate (R13199, EC 5.3.1.9). Catalysed by glucose-6-phosphate isomerase: pgi, pgiB.
D-Glucose 1-phosphate <=> ADP-glucose. ATP + D-Glucose 1-phosphate <=> Diphosphate + ADP-glucose (R00948, EC 2.7.7.27). Catalysed by glucose-1-phosphate adenylyltransferase: glgD (BkAM31D_04240), glgC_1 (BkAM31D_04245).
D-Glucose 1-phosphate <=> CDP-glucose. CTP + D-Glucose 1-phosphate <=> Diphosphate + CDP-glucose (R00956, EC 2.7.7.33). Catalysed by glucose-1-phosphate cytidylyltransferase: rfbF (BkAM31D_07640).
1,4-beta-D-Xylan => D-Xylose. D-Xylose + 1,4-beta-D-Xylan <=> 1,4-beta-D-Xylan + H2O (R01433, EC 3.2.1.37). Catalysed by xylan 1,4-beta-xylosidase: xynB_2 (BkAM31D_20840), xynB_1 (BkAM31D_06545).
D-Fructose => D-Fructose 6-phosphate. ATP + D-Fructose <=> ADP + D-Fructose 6-phosphate (R00760, EC 2.7.1.4). Catalysed by fructokinase: iolC_3 (BkAM31D_09560), iolC_1 (BkAM31D_06175), iolC_2 (BkAM31D_08145).
D-Glucose => alpha-D-Glucose 6-phosphate. Protein N(pi)-phospho-L-histidine + D-Glucose <=> Protein histidine + alpha-D-Glucose 6-phosphate (R02738, EC 2.7.1.199). Catalysed by sugar PTS system EIIA component: crr; glucose PTS system EIICBA or EIICB component: ptsG_2 (BkAM31D_03355).

Other genes on the map
nanA_2 (BkAM31D_08250): N-acetylneuraminate lyase [K01639; EC 4.1.3.3]
rfbG (BkAM31D_07645): CDP-glucose 4,6-dehydratase [K01709; EC 4.2.1.45]

Modules complete in this genome
UDP-Glc biosynthesis, Glc => UDP-Glc (M00549)
UDP-GlcNAc biosynthesis, prokaryotes, Fru-6P => UDP-GlcNAc (M00909)
UDP-MurNAc biosynthesis, Fru-6P => UDP-MurNAc (M00995)
